Peroxisome - Xanthobacter dioxanivorans
KEGG pathway xdi04146
Organism: Xanthobacter dioxanivorans (Prokaryotes > Bacteria > Alphaproteobacteria > Xanthobacter)
Derived from the reference map by orthology, which does not show that the pathway is active here.
Class: Cellular Processes > Transport and catabolism

Genes:
  EZH22_10320: CoA transferase [K01796; EC 5.1.99.4]
  EZH22_12375: CoA transferase [K01796; EC 5.1.99.4]
  EZH22_18190: CoA transferase [K01796; EC 5.1.99.4]
  EZH22_21865: CoA transferase [K01796; EC 5.1.99.4]
  EZH22_28845: CoA transferase [K01796; EC 5.1.99.4]
  EZH22_28995: CoA transferase [K01796; EC 5.1.99.4]
  EZH22_02670: AMP-binding protein [K01897; EC 6.2.1.3]
  EZH22_05250: AMP-binding protein [K01897; EC 6.2.1.3]
  EZH22_07310: long-chain fatty acid--CoA ligase [K01897; EC 6.2.1.3]
  EZH22_10295: AMP-binding protein [K01897; EC 6.2.1.3]
  EZH22_18555: long-chain fatty acid--CoA ligase [K01897; EC 6.2.1.3]
  EZH22_28705: AMP-binding protein [K01897; EC 6.2.1.3]
  EZH22_28890: AMP-binding protein [K01897; EC 6.2.1.3]
  nudC (EZH22_11175): NAD(+) diphosphatase [K03426; EC 3.6.1.22]
  EZH22_13850: malonyl-CoA decarboxylase [K01578; EC 4.1.1.9]
  EZH22_25770: FAD-binding oxidoreductase [K00803; EC 2.5.1.26]
  EZH22_29630: FAD-binding oxidoreductase [K00803; EC 2.5.1.26]
  EZH22_23060: NADP-dependent isocitrate dehydrogenase [K00031; EC 1.1.1.42]
  EZH22_00240: hydroxymethylglutaryl-CoA lyase [K01640; EC 4.1.3.4]
  EZH22_07275: hydroxymethylglutaryl-CoA lyase [K01640; EC 4.1.3.4]
  EZH22_10230: hydroxymethylglutaryl-CoA lyase [K01640; EC 4.1.3.4]
  EZH22_28650: hydroxymethylglutaryl-CoA lyase [K01640; EC 4.1.3.4]
  EZH22_25790: superoxide dismutase family protein [K04565; EC 1.15.1.1]
  EZH22_25450: superoxide dismutase [K04564; EC 1.15.1.1]
